Transport, Outer Membrane Porin in Demequina globuliformis NBRC 106266
Subsystem of EMBL GEMs Demequina globuliformis NBRC 106266, a genome-scale metabolic model of Demequina globuliformis NBRC 106266. It holds 29 reactions and 1 gene.
The model file names no subsystems; reactions are grouped by the subsystem or pathway that their identifiers have in BiGG, VMH, KEGG or MetaCyc, so a group may be only a fragment of its pathway.

- 3 Hydroxyphenylacetic acid [extracellular space] <-> 3 Hydroxyphenylacetic acid [periplasm]. 3 hydroxyphenylacetic acid transport via diffusion extracellular to periplasm, encoded by WP_062077646.1.
- L-alanine-D-glutamate-meso-2,6-diaminoheptanedioate [extracellular space] <-> L-alanine-D-glutamate-meso-2,6-diaminoheptanedioate [periplasm]. LalaDgluMdap (tripeptide) transport via diffusion (extracellular to periplasm), no gene assigned.
- N-Acetyl-D-glucosamine [extracellular space] <-> N-Acetyl-D-glucosamine [periplasm]. N-Acetyl-D-glucosamine transport via diffusion (extracellular to periplasm), no gene assigned.
- Adenine [extracellular space] <-> Adenine [periplasm]. Adenine transport via diffusion (extracellular to periplasm), no gene assigned.
- N-Acetyl-D-glucosamine(anhydrous)N-Acetylmuramic acid [extracellular space] <-> N-Acetyl-D-glucosamine(anhydrous)N-Acetylmuramic acid [periplasm]. GlcNAc-anhMurNAc transport via diffusion (extracellular to periplasm), no gene assigned.
- L-Arabinose [extracellular space] <-> L-Arabinose [periplasm]. L-arabinose transport via diffusion (extracellular to periplasm), no gene assigned.
- Arsenite [extracellular space] <-> Arsenite [periplasm]. Arsenite transport via diffusion (extracellular to periplasm), no gene assigned.
- L-Aspartate [extracellular space] <-> L-Aspartate [periplasm]. L-aspartate transport via diffusion (extracellular to periplasm), no gene assigned.
- Calcium [extracellular space] <-> Calcium [periplasm]. Calcium (Ca+2) transport via diffusion (extracellular to periplasm) (EC 3.6.3.8), no gene assigned.
- Choline [extracellular space] <-> Choline [periplasm]. Choline transport via diffusion (extracellular to periplasm), no gene assigned.
- L-Cysteine [extracellular space] <-> L-Cysteine [periplasm]. L-cysteine transport via diffusion (extracellular to periplasm), no gene assigned.
- D Arabinose [extracellular space] <-> D Arabinose [periplasm]. D-arabinose transport via diffusion (extracellular to periplasm), encoded by WP_062077646.1.
- Decanoate (n-C10:0) [extracellular space] <-> Decanoate (n-C10:0) [periplasm]. Decanoate transport via diffusion (extracellular to periplasm), no gene assigned.
- Fe3+ [extracellular space] <-> Fe3+ [periplasm]. Iron (III) transport via diffusion (extracellular to periplasm), no gene assigned.
- D-Fructose [extracellular space] <-> D-Fructose [periplasm]. D-fructose transport via diffusion (extracellular to periplasm), no gene assigned.
- Sn-Glycero-3-phosphoethanolamine [extracellular space] <-> Sn-Glycero-3-phosphoethanolamine [periplasm]. Glycero-3-phosphoethanolamine transport via diffusion (extracellular to periplasm), no gene assigned.
- D-Galactarate [extracellular space] <-> D-Galactarate [periplasm]. D-galactarte transport via diffusion (extracellular to periplasm), no gene assigned.
- Reduced glutathione [extracellular space] <-> Reduced glutathione [periplasm]. Glutathione transport via diffusion (extracellular to periplasm), no gene assigned.
- H2O [extracellular space] <-> H2O [periplasm]. H2O transport via diffusion (extracellular to periplasm), spontaneous (no gene).
- L-Lysine [extracellular space] <-> L-Lysine [periplasm]. L-lysine transport via diffusion (extracellular to periplasm), no gene assigned.
- L-Malate [extracellular space] <-> L-Malate [periplasm]. Malate transport via diffusion (extracellular to periplasm), no gene assigned.
- Ammonium [extracellular space] <-> Ammonium [periplasm]. Ammonia transport via diffusion (extracellular to periplasm), spontaneous (no gene).
- Nitrate [extracellular space] <-> Nitrate [periplasm]. Nitrate transport via diffusion (extracellular to periplasm), no gene assigned.
- Octanoate (n-C8:0) [extracellular space] <-> Octanoate (n-C8:0) [periplasm]. Octanoate transport via diffusion (extracellular to periplasm), no gene assigned.
- D-Ribose [extracellular space] <-> D-Ribose [periplasm]. Ribose transport via diffusion (extracellular to periplasm), no gene assigned.
- L-Serine [extracellular space] <-> L-Serine [periplasm]. L-serine transport via diffusion (extracellular to periplasm), no gene assigned.
- Succinate [extracellular space] <-> Succinate [periplasm]. Succinate transport via diffusion (extracellular to periplasm), no gene assigned.
- Uracil [extracellular space] <-> Uracil [periplasm]. Uracil transport via diffusion (extracellular to periplasm), no gene assigned.
- Zinc [extracellular space] <-> Zinc [periplasm]. Zinc (Zn+2) transport via diffusion (extracellular to periplasm), no gene assigned.